Pathway: Base excision repair - Candidatus Andeanibacterium colombiense
KEGG pathway acob03410
Organism: Candidatus Andeanibacterium colombiense (Prokaryotes > Bacteria > Alphaproteobacteria > Andeanibacterium)
The steps and any description are KEGG's general ones. This genome's genes are matched to them by orthology.
Class: Genetic Information Processing > Replication and repair

[Genes]
* P0Y56_09470: endonuclease III [K10773; EC 3.2.2.-, 4.2.99.18]
* nth (P0Y56_12395): endonuclease III [K10773; EC 3.2.2.-, 4.2.99.18]
* P0Y56_09785: uracil-DNA glycosylase [K03648; EC 3.2.2.27]
* P0Y56_04255: A/G-specific adenine glycosylase [K03575; EC 3.2.2.31]
* mutM (P0Y56_08235): bifunctional DNA-formamidopyrimidine glycosylase/DNA-(apurinic or apyrimidinic site) lyase [K10563; EC 3.2.2.23, 4.2.99.18]
* P0Y56_07035: DNA-3-methyladenine glycosylase 2 family protein [K01247; EC 3.2.2.21]
* P0Y56_11925: UdgX family uracil-DNA binding protein [K21929; EC 3.2.2.27]
* xth (P0Y56_09245): exodeoxyribonuclease III [K01142; EC 3.1.11.2]
* P0Y56_09660: exodeoxyribonuclease III [K01142; EC 3.1.11.2]
* xth (P0Y56_10580): exodeoxyribonuclease III [K01142; EC 3.1.11.2]
* polA (P0Y56_11730): DNA polymerase I [K02335; EC 2.7.7.7]
* recJ (P0Y56_02340): single-stranded-DNA-specific exonuclease RecJ [K07462; EC 3.1.-.-]
* ligA (P0Y56_02755): NAD-dependent DNA ligase LigA [K01972; EC 6.5.1.2]
